# Fatty acid elongation - Paramecium tetraurelia
KEGG pathway ptm00062
Organism: Paramecium tetraurelia (Eukaryotes > Protists > Alveolates > Ciliates)
Projected from a reference pathway through KEGG orthologs, so not all of it need apply to this organism.
Class: Metabolism > Lipid metabolism

Reactions
* (3S)-3-Hydroxyacyl-CoA <=> trans-2,3-Dehydroacyl-CoA. (3S)-3-Hydroxyacyl-CoA <=> trans-2,3-Dehydroacyl-CoA + H2O (R02685, EC 4.2.1.17). Catalysed by enoyl-CoA hydratase: GSPATT00010432001, GSPATT00037598001.
* (S)-Hydroxyhexanoyl-CoA <=> trans-Hex-2-enoyl-CoA. (S)-Hydroxyhexanoyl-CoA <=> trans-Hex-2-enoyl-CoA + H2O (R04749, EC 4.2.1.17). Catalysed by enoyl-CoA hydratase: GSPATT00010432001, GSPATT00037598001.
* (S)-3-Hydroxyoctanoyl-CoA <=> trans-Oct-2-enoyl-CoA. (S)-3-Hydroxyoctanoyl-CoA <=> trans-Oct-2-enoyl-CoA + H2O (R04746, EC 4.2.1.17). Catalysed by enoyl-CoA hydratase: GSPATT00010432001, GSPATT00037598001.
* (S)-Hydroxydecanoyl-CoA <=> trans-Dec-2-enoyl-CoA. (S)-Hydroxydecanoyl-CoA <=> trans-Dec-2-enoyl-CoA + H2O (R04744, EC 4.2.1.17). Catalysed by enoyl-CoA hydratase: GSPATT00010432001, GSPATT00037598001.
* (S)-3-Hydroxydodecanoyl-CoA <=> 2-trans-Dodecenoyl-CoA. (S)-3-Hydroxydodecanoyl-CoA <=> 2-trans-Dodecenoyl-CoA + H2O (R04170, EC 4.2.1.17). Catalysed by enoyl-CoA hydratase: GSPATT00010432001, GSPATT00037598001.
* (S)-3-Hydroxytetradecanoyl-CoA <=> trans-Tetradec-2-enoyl-CoA. (S)-3-Hydroxytetradecanoyl-CoA <=> trans-Tetradec-2-enoyl-CoA + H2O (R04740, EC 4.2.1.17). Catalysed by enoyl-CoA hydratase: GSPATT00010432001, GSPATT00037598001.
* (S)-3-Hydroxyhexadecanoyl-CoA <=> trans-Hexadec-2-enoyl-CoA. (S)-3-Hydroxyhexadecanoyl-CoA <=> trans-Hexadec-2-enoyl-CoA + H2O (R04738, EC 4.2.1.17). Catalysed by enoyl-CoA hydratase: GSPATT00010432001, GSPATT00037598001.
* Palmitoyl-CoA => Hexadecanoic acid. Palmitoyl-CoA + H2O <=> CoA + Hexadecanoic acid (R01274, EC 3.1.2.22). Catalysed by palmitoyl-protein thioesterase: GSPATT00008973001.
* Very-long-chain 3-oxoacyl-CoA => Very-long-chain (3R)-3-hydroxyacyl-CoA. Very-long-chain (3R)-3-hydroxyacyl-CoA + NADP+ <=> Very-long-chain 3-oxoacyl-CoA + NADPH + H+ (R10826, EC 1.1.1.330). Catalysed by 17beta-estradiol 17-dehydrogenase / very-long-chain 3-oxoacyl-CoA reductase: GSPATT00000149001, GSPATT00000150001, GSPATT00003492001, GSPATT00003493001, GSPATT00006997001, GSPATT00018065001, GSPATT00022842001, GSPATT00028558001, GSPATT00029103001, GSPATT00031681001, GSPATT00033420001, GSPATT00035419001, PTMB.345c, PTMB.346c.
* Very-long-chain (3R)-3-hydroxyacyl-CoA => Very-long-chain trans-2,3-dehydroacyl-CoA. Very-long-chain (3R)-3-hydroxyacyl-CoA <=> Very-long-chain trans-2,3-dehydroacyl-CoA + H2O (R10827, EC 4.2.1.134). Catalysed by very-long-chain (3R)-3-hydroxyacyl-CoA dehydratase: GSPATT00009568001.
* Very-long-chain trans-2,3-dehydroacyl-CoA => Long-chain acyl-CoA. Very-long-chain acyl-CoA + NADP+ <=> Very-long-chain trans-2,3-dehydroacyl-CoA + NADPH + H+ (R10828, EC 1.3.1.93). Catalysed by very-long-chain enoyl-CoA reductase: GSPATT00012181001, GSPATT00013728001.
* Long-chain acyl-CoA => Long-chain fatty acid. Long-chain acyl-CoA + H2O <=> Long-chain fatty acid + CoA (R09450, EC 3.1.2.2). Catalysed by acyl-coenzyme A thioesterase THEM4: GSPATT00003881001, GSPATT00015164001, GSPATT00020511001.
